Protein neddylation in Amphibalanus amphitrite

Class: Protein modification. Proteins placed by automatic annotation (unreviewed entries).

Other members. Genes: nae1_1 (FJT64_013731, A0A6A4V2R8), uba3 (FJT64_003831, A0A6A4W505)
